Pathway: Ribosome - Secondary endosymbiont of Ctenarytaina eucalypti
KEGG pathway sect03010
Organism: Secondary endosymbiont of Ctenarytaina eucalypti (Prokaryotes > Bacteria > Enterobacteria > unclassified aphid symbionts)
Genes are placed on KEGG's reference pathway by orthology. The organism may not use every step.
Class: Genetic Information Processing > Translation

## Genes
A359_07050: 16S ribosomal RNA [K01977]
A359_06030: 23S ribosomal RNA [K01980]
A359_06020: 5S ribosomal RNA [K01985]
A359_01350: ribosomal protein S1 [K02945]
A359_06920: ribosomal protein S2 [K02967]
A359_03290: ribosomal protein S3, bacterial type [K02982]
A359_03100: ribosomal protein S4, bacterial/organelle type [K02986]
A359_03180: ribosomal protein S5, bacterial/organelle type [K02988]
A359_01000: ribosomal protein S6 [K02990]
A359_04090: ribosomal protein S7, bacterial/organelle [K02992]
A359_03210: ribosomal protein S8 [K02994]
A359_08130: ribosomal protein S9 [K02996]
A359_03360: ribosomal protein S10, bacterial/organelle [K02946]
A359_03110: 30S ribosomal protein S11 [K02948]
A359_04100: ribosomal protein S12, bacterial/organelle [K02950]
A359_03120: ribosomal protein S13 [K02952]
A359_03220: ribosomal protein S14 [K02954]
A359_05170: ribosomal protein S15 [K02956]
A359_08820: ribosomal protein S16 [K02959]
A359_03260: 30S ribosomal protein S17 [K02961]
A359_01020: ribosomal protein S18 [K02963]
A359_03310: ribosomal protein S19, bacterial/organelle [K02965]
A359_05360: ribosomal protein S20 [K02968]
A359_06410: ribosomal protein S21 [K02970]
A359_02760: ribosomal protein L1 [K02863]
A359_03320: ribosomal protein L2, bacterial/organellar [K02886]
A359_03350: 50S ribosomal protein L3, bacterial [K02906]
A359_03340: 50S ribosomal protein L4, bacterial/organelle [K02926]
A359_03230: ribosomal protein L5 [K02931]
A359_03200: ribosomal protein L6, bacterial type [K02933]
A359_01030: ribosomal protein L9 [K02939]
A359_02770: ribosomal protein L10 [K02864]
A359_02750: 50S ribosomal protein L11 [K02867]
A359_02780: ribosomal protein L7/L12 [K02935]
A359_08120: ribosomal protein L13, bacterial type [K02871]
A359_03250: ribosomal protein L14, bacterial/organelle [K02874]
A359_03160: ribosomal protein L15, bacterial/organelle [K02876]
A359_03280: ribosomal protein L16, bacterial/organelle [K02878]
A359_03080: ribosomal protein L17 [K02879]
A359_03190: ribosomal protein L18, bacterial type [K02881]
A359_08790: ribosomal protein L19 [K02884]
A359_01630: ribosomal protein L20 [K02887]
A359_04430: ribosomal protein L21 [K02888]
A359_03300: ribosomal protein L22, bacterial type [K02890]
A359_03330: ribosomal protein L23 [K02892]
A359_03240: ribosomal protein L24, bacterial/organelle [K02895]
A359_02500: ribosomal protein L25 (general stress protein Ctc) [K02897]
A359_04440: ribosomal protein L27 [K02899]
A359_04280: ribosomal protein L28 [K02902]
A359_03270: ribosomal protein L29 [K02904]
A359_03170: ribosomal protein L30, bacterial/organelle [K02907]
A359_07950: ribosomal protein L31 [K02909]
A359_08320: ribosomal protein L32 [K02911]
A359_04270: ribosomal protein L33 [K02913]
A359_06660: ribosomal protein L34, bacterial type [K02914]
A359_01640: ribosomal protein L35 [K02916]
A359_03140: ribosomal protein L36, bacterial type [K02919]
